Organism: Aequorivita viscosa. Proteins placed by automatic annotation (unreviewed entries).

Sub-pathway: acetyl-CoA from acetate
Step 1 of 2: acetate kinase (EC 2.7.2.1). Genes: ackA (SAMN04487908_106103, A0A1M6EMK5)
  acetate + ATP = acetyl phosphate + ADP [RHEA:11352]
Step 2 of 2: phosphate acetyltransferase (EC 2.3.1.8). Genes: SAMN04487908_106102 (A0A1M6EM32)
  acetyl-CoA + phosphate = acetyl phosphate + CoA [RHEA:19521]

Pathway: acetyl-CoA biosynthesis (metabolic intermediate biosynthesis) in Aequorivita viscosa.
